One subsystem of EMBL GEMs Nitrosovibrio tenuis Nv1, a genome-scale metabolic model of Nitrosovibrio tenuis Nv1: 3 reactions and 2 genes.
The model file names no subsystems; reactions are grouped by the subsystem or pathway that their identifiers have in BiGG, VMH, KEGG or MetaCyc, so a group may be only a fragment of its pathway.

1. CMP deaminase, EC 3.5.4.12
   CMP + H+ + H2O => Ammonium + UMP  (cytosol)
   Genes: WP_090829471.1

2. Nicotinamide adenine dinucleotide phosphate cyclase
   Nicotinamide adenine dinucleotide phosphate => NMN + 3',5'-cyclic adenosine monophosphate-2'-phosphate  (cytosol)
   Genes: WP_090829573.1

3. 3',5'-cyclic adenylate-2'-phosphate 2'-phosphatase
   H2O + 3',5'-cyclic adenosine monophosphate-2'-phosphate => CAMP + H+ + Phosphate  (cytosol)

Subsystem: Nucleotide Metabolism